Pathway: Glutathione metabolism - Sphingosinicella microcystinivorans
KEGG pathway smic00480
Organism: Sphingosinicella microcystinivorans (Prokaryotes > Bacteria > Alphaproteobacteria > Sphingosinicella)
Derived from the reference map by orthology, which does not show that the pathway is active here.
Class: Metabolism > Metabolism of other amino acids

Glutathione biosynthesis, glutamate => glutathione (module M00118, complete in this genome)
(1) L-Glutamate => gamma-L-Glutamyl-L-cysteine. ATP + L-Glutamate + L-Cysteine <=> ADP + Orthophosphate + gamma-L-Glutamyl-L-cysteine (R00894, EC 6.3.2.2). Catalysed by glutamate---cysteine ligase: gsh1 (SmB9_05810).
(2) gamma-L-Glutamyl-L-cysteine => Glutathione. ATP + gamma-L-Glutamyl-L-cysteine + Glycine <=> ADP + Orthophosphate + Glutathione (R00497, EC 6.3.2.3). Catalysed by glutathione synthase: gshB (SmB9_15320).

Further reactions
* 5-Oxoproline => L-Glutamate. ATP + 5-Oxoproline + 2 H2O <=> ADP + Orthophosphate + L-Glutamate (R00251, EC 3.5.2.9). Catalysed by 5-oxoprolinase (ATP-hydrolysing): SmB9_30410.
* NADPH + Glutathione disulfide => NADP+ + Glutathione. 2 Glutathione + NADP+ <=> Glutathione disulfide + NADPH + H+ (R00115, EC 1.8.1.7). Catalysed by glutathione reductase (NADPH): SmB9_34420.
* Glutathione => Cys-Gly + L-Glutamate. Glutathione + H2O <=> Cys-Gly + L-Glutamate (R00494, EC 3.4.19.13). Catalysed by gamma-glutamyltranspeptidase / glutathione hydrolase: SmB9_26810, ggt_3 (SmB9_26840), ggt_1 (SmB9_00460), SmB9_10750, ggtA (SmB9_20580), SmB9_14370, ggt_2 (SmB9_06200).
* Cys-Gly => Glycine + L-Cysteine. Cys-Gly + H2O <=> L-Cysteine + Glycine (R00899, EC 3.4.11.1, 3.4.11.2). Catalysed by leucyl aminopeptidase: pepA_2 (SmB9_34010), SmB9_03210, pepA_1 (SmB9_30940); aminopeptidase N: pepN_2 (SmB9_09480), pepN_1 (SmB9_04960).
* Glutathione + L-Amino acid => (5-L-Glutamyl)-L-amino acid + Cys-Gly. Glutathione + L-Amino acid <=> Cys-Gly + (5-L-Glutamyl)-L-amino acid (R01262, EC 2.3.2.2). Catalysed by gamma-glutamyltranspeptidase / glutathione hydrolase: SmB9_26810, ggt_3, ggt_1, SmB9_10750, ggtA, SmB9_14370, ggt_2.
* RX + Glutathione => R-S-Glutathione. RX + Glutathione <=> Halide + R-S-Glutathione (R03522, EC 2.5.1.18). Catalysed by glutathione S-transferase: SmB9_01460, SmB9_15470, gst_1 (SmB9_02570), SmB9_05110, SmB9_15090, gst_2 (SmB9_17950), SmB9_28310, SmB9_02980.
* R-S-Glutathione => R-S-Cysteinylglycine + L-Glutamate. R-S-Glutathione + H2O <=> R-S-Cysteinylglycine + L-Glutamate (R03916, EC 2.3.2.2). Catalysed by gamma-glutamyltranspeptidase / glutathione hydrolase: SmB9_26810, ggt_3, ggt_1, SmB9_10750, ggtA, SmB9_14370, ggt_2.
* R-S-Cysteinylglycine => S-Substituted L-cysteine + Glycine. R-S-Cysteinylglycine + H2O <=> S-Substituted L-cysteine + Glycine (R04951, EC 3.4.11.1, 3.4.11.2). Catalysed by leucyl aminopeptidase: pepA_2, SmB9_03210, pepA_1; aminopeptidase N: pepN_2, pepN_1.
* Glutathione => Glutathione disulfide. 2 Glutathione + ROOH <=> Glutathione disulfide + H2O + ROH (R12578, EC 1.11.1.27). Catalysed by glutaredoxin/glutathione-dependent peroxiredoxin: SmB9_12670.
* NADP+ => NADPH. Isocitrate + NADP+ <=> 2-Oxoglutarate + CO2 + NADPH + H+ (R00267, EC 1.1.1.42). Catalysed by isocitrate dehydrogenase: icdA (SmB9_27350).
* L-Ornithine => Putrescine. L-Ornithine <=> Putrescine + CO2 (R00670, EC 4.1.1.17). Catalysed by ornithine decarboxylase: SmB9_25970.

Modules complete in this genome
* Glutathione biosynthesis, glutamate => glutathione (M00118)
